Organism: Zymomonas mobilis subsp. mobilis ZM4 = ATCC 31821. Proteins placed by automatic annotation (unreviewed entries).

Sub-pathway: 7,8-dihydrofolate from 2-amino-4-hydroxy-6-hydroxymethyl-7,8-dihydropteridine diphosphate and 4-aminobenzoate
Step 2 of 2: tetrahydrofolate synthase (EC 6.3.2.17). Genes: ZMO0582 (Q5NPZ9)
  (6S)-5,6,7,8-tetrahydrofolyl-(gamma-L-Glu)(n) + L-glutamate + ATP = (6S)-5,6,7,8-tetrahydrofolyl-(gamma-L-Glu)(n+1) + ADP + phosphate + H(+) [RHEA:10580]

Not placed at a step:
Other members. Genes: ZMO1647 (H2VFQ0), ZMO0321 (Q5NQQ9)

Pathway: tetrahydrofolate biosynthesis (cofactor biosynthesis) in Zymomonas mobilis subsp. mobilis ZM4 = ATCC 31821.
